Starch and sucrose metabolism - Thalassospira lucentensis
KEGG pathway tlu00500
Organism: Thalassospira lucentensis (Prokaryotes > Bacteria > Alphaproteobacteria > Thalassospira)
Projected from a reference pathway through KEGG orthologs, so not all of it need apply to this organism.
Class: Metabolism > Carbohydrate metabolism

Reactions
D-Glucose 1-phosphate => UDP-glucose. UTP + D-Glucose 1-phosphate <=> Diphosphate + UDP-glucose (R00289, EC 2.7.7.9). Catalysed by UTP--glucose-1-phosphate uridylyltransferase: galU (R1T41_21005).
D-Glucose => D-Glucose 6-phosphate. ATP + D-Glucose <=> ADP + D-Glucose 6-phosphate (R00299, EC 2.7.1.2). Catalysed by glucokinase: glk (R1T41_14330).
D-Glucose 6-phosphate <=> D-Fructose 6-phosphate (R00771, EC 5.3.1.9). Catalysed by glucose-6-phosphate isomerase: pgi (R1T41_19605).
Cellobiose => D-Glucose. Cellobiose + H2O <=> 2 D-Glucose (R00306, EC 3.2.1.21). Catalysed by beta-glucosidase: R1T41_07975.
Cellodextrin => Cellobiose + D-Glucose. Cellodextrin + (n-2) H2O <=> (n-2) D-Glucose + Cellobiose (R02887, EC 3.2.1.21). Catalysed by beta-glucosidase: R1T41_07975.
Maltose => D-Glucose. Maltose + H2O <=> 2 D-Glucose (R00028, EC 3.2.1.20). Catalysed by alpha-glucosidase: R1T41_14305.
Sucrose => D-Glucose + D-Fructose. Sucrose + H2O <=> D-Fructose + D-Glucose (R00801, EC 3.2.1.20). Catalysed by alpha-glucosidase: R1T41_14305.
D-Fructose => D-Fructose 6-phosphate. ATP + D-Fructose <=> ADP + D-Fructose 6-phosphate (R00760, EC 2.7.1.4). Catalysed by fructokinase: R1T41_19610.
beta-D-Glucoside => D-Glucose. beta-D-Glucoside + H2O <=> D-Glucose + ROH (R03527, EC 3.2.1.21). Catalysed by beta-glucosidase: R1T41_07975.
